Isopentenyl diphosphate biosynthesis via DXP pathway in Pannonibacter indicus

Class: Isoprenoid biosynthesis. Proteins placed by automatic annotation (unreviewed entries).

Sub-pathway: isopentenyl diphosphate from 1-deoxy-D-xylulose 5-phosphate
Step 1 of 6: 1-deoxy-D-xylulose-5-phosphate reductoisomerase (EC 1.1.1.267). Genes: dxr (Ga0061067_10435, A0A0K6HXG4)
  2-C-methyl-D-erythritol 4-phosphate + NADP(+) = 1-deoxy-D-xylulose 5-phosphate + NADPH + H(+) [RHEA:13717]
Step 2 of 6: 2-C-methyl-D-erythritol 4-phosphate cytidylyltransferase (EC 2.7.7.60). Genes: ispD (Ga0061067_11339, A0A0K6I8L6)
  2-C-methyl-D-erythritol 4-phosphate + CTP + H(+) = 4-CDP-2-C-methyl-D-erythritol + diphosphate [RHEA:13429]
Step 3 of 6: 4-(cytidine 5'-diphospho)-2-C-methyl-D-erythritol kinase (EC 2.7.1.148). Genes: ispE (Ga0061067_11924, A0A0K6IB24)
  4-CDP-2-C-methyl-D-erythritol + ATP = 4-CDP-2-C-methyl-D-erythritol 2-phosphate + ADP + H(+) [RHEA:18437]
Step 4 of 6: 2-C-methyl-D-erythritol 2,4-cyclodiphosphate synthase (EC 4.6.1.12). Genes: ispF (Ga0061067_11338, A0A0K6I819)
  4-CDP-2-C-methyl-D-erythritol 2-phosphate = 2-C-methyl-D-erythritol 2,4-cyclic diphosphate + CMP [RHEA:23864]
Step 5 of 6: (E)-4-hydroxy-3-methylbut-2-enyl-diphosphate synthase (flavodoxin) (EC 1.17.7.3). Genes: ispG (Ga0061067_106112, A0A0K6I0K2)
  (2E)-4-hydroxy-3-methylbut-2-enyl diphosphate + oxidized [flavodoxin] + H2O + 2 H(+) = 2-C-methyl-D-erythritol 2,4-cyclic diphosphate + reduced [flavodoxin] [RHEA:43604]
Step 6 of 6: 4-hydroxy-3-methylbut-2-enyl diphosphate reductase (EC 1.17.7.4). Genes: ispH (Ga0061067_103366, A0A0K6HVS0)
  isopentenyl diphosphate + 2 oxidized [2Fe-2S]-[ferredoxin] + H2O = (2E)-4-hydroxy-3-methylbut-2-enyl diphosphate + 2 reduced [2Fe-2S]-[ferredoxin] + 2 H(+) [RHEA:24488]
  dimethylallyl diphosphate + 2 oxidized [2Fe-2S]-[ferredoxin] + H2O = (2E)-4-hydroxy-3-methylbut-2-enyl diphosphate + 2 reduced [2Fe-2S]-[ferredoxin] + 2 H(+) [RHEA:24825]
